MapMan bin: RNA processing > pre-mRNA splicing > U2-type-intron-specific major spliceosome > U4/U6 U5 small nuclear ribonucleoprotein particle (snRNP)
Species: Beta vulgaris
Database: MapMan bin assignment (PLAZA 5.0)
Identifier: 16.2.1.5
Parent bin: RNA processing > pre-mRNA splicing > U2-type-intron-specific major spliceosome
Child terms with annotated genes: RNA processing > pre-mRNA splicing > U2-type-intron-specific major spliceosome > U4/U6 U5 small nuclear ribonucleoprotein particle (snRNP) > protein factor (snRNP27) (1); RNA processing > pre-mRNA splicing > U2-type-intron-specific major spliceosome > U4/U6 U5 small nuclear ribonucleoprotein particle (snRNP) > protein factor (SNU23) (1); RNA processing > pre-mRNA splicing > U2-type-intron-specific major spliceosome > U4/U6 U5 small nuclear ribonucleoprotein particle (snRNP) > protein factor (PRPF3) (1); RNA processing > pre-mRNA splicing > U2-type-intron-specific major spliceosome > U4/U6 U5 small nuclear ribonucleoprotein particle (snRNP) > protein factor (USP39) (1)

RNA processing > pre-mRNA splicing > U2-type-intron-specific major spliceosome > U4/U6 U5 small nuclear ribonucleoprotein particle (snRNP) > protein factor (snRNP27) (1):
EL10Ac8g18293

RNA processing > pre-mRNA splicing > U2-type-intron-specific major spliceosome > U4/U6 U5 small nuclear ribonucleoprotein particle (snRNP) > protein factor (SNU23) (1):
EL10Ac4g09829

RNA processing > pre-mRNA splicing > U2-type-intron-specific major spliceosome > U4/U6 U5 small nuclear ribonucleoprotein particle (snRNP) > protein factor (PRPF3) (1):
EL10Ac2g03490

RNA processing > pre-mRNA splicing > U2-type-intron-specific major spliceosome > U4/U6 U5 small nuclear ribonucleoprotein particle (snRNP) > protein factor (USP39) (1):
EL10Ac8g20189
